Cysteine Metabolism in Algoriphagus zhangzhouensis DSM 25035
Subsystem of EMBL GEMs Algoriphagus zhangzhouensis DSM 25035, a genome-scale metabolic model of Algoriphagus zhangzhouensis DSM 25035. It holds 14 reactions and 21 genes.
The model file names no subsystems; reactions are grouped by the subsystem or pathway that their identifiers have in BiGG, VMH, KEGG or MetaCyc, so a group may be only a fragment of its pathway.

- Cys-Gly + H2O -> L-Cysteine + Glycine in the cytosol. Alanyl aminopeptidase (cys-gly) (EC 3.4.13.18), encoded by WP_073569921.1 or WP_073570210.1 or WP_073570912.1 or WP_073572636.1.
- O-Acetyl-L-serine + Reduced thioredoxin + Thiosulfate <-> Acetate + L-Cysteine + H+ + Sulfite + Oxidized thioredoxin in the cytosol. Cysteine synthase  Thiosulfate (EC 2.5.1.47, 2.5.1.49, 4.2.99.8), encoded by WP_073569722.1.
- L-Cysteine + H2O -> Hydrogen sulfide + Ammonium + Pyruvate in the cytosol. Cysteine Desulfhydrase (EC 4.4.1.8), encoded by WP_073572084.1 or WP_073573434.1 or WP_073573662.1.
- O-Acetyl-L-serine + Hydrogen sulfide -> Acetate + L-Cysteine + H+ in the cytosol. Cysteine synthase (EC 2.5.1.65), encoded by WP_073569722.1 or WP_073572799.1.
- L-Cysteine -> L-Alanine + Sulfur in the cytosol. Cysteine desulfurase, encoded by WP_073570210.1.
- 2-Oxoglutarate + L-Cysteine <-> L-Glutamate + Mercaptopyruvate in the cytosol. Cysteine transaminase (EC 2.6.1.3), encoded by WP_073569897.1.
- O-Acetyl-L-serine + Hydrogen sulfide -> Acetate + L-Cysteine in the cytosol. Cysteine synthase (EC 2.5.1.47, 2.5.1.65), encoded by WP_073569722.1.
- ATP + GTP + H2O + Sulfate -> Adenosine 5'-phosphosulfate + GDP + Phosphate + Diphosphate in the cytosol. Sulfate adenyltransferase (EC 2.7.7.4), encoded by WP_073572761.1 or (WP_073569747.1 and WP_073570782.1).
- Adenosine 5'-phosphosulfate + ATP -> ADP + H+ + 3'-Phosphoadenylyl sulfate in the cytosol. Adenylyl-sulfate kinase (EC 2.7.1.25), encoded by WP_073569746.1 or WP_073573061.1 or (WP_073569747.1 and WP_073570782.1).
- 3'-Phosphoadenylyl sulfate + Reduced thioredoxin -> 2 H+ + Adenosine 3',5'-bisphosphate + Sulfite + Oxidized thioredoxin in the cytosol. Phosphoadenylyl-sulfate reductase (thioredoxin) (EC 1.8.4.8), encoded by WP_073572212.1 or WP_073573212.1.
- H2O + Adenosine 3',5'-bisphosphate -> AMP + Phosphate in the cytosol. 3',5'-bisphosphate nucleotidase (EC 3.1.3.7), encoded by WP_073569734.1 or WP_073570783.1.
- Acetyl-CoA + L-Serine <-> O-Acetyl-L-serine + CoA in the cytosol. Serine O-acetyltransferase (EC 2.3.1.30), encoded by WP_073569753.1 or WP_073572798.1.
- O-Acetyl-L-serine + Thiosulfate -> Acetate + S-Sulfo-L-cysteine in the cytosol. O-acetyl-L-serine sulfhydrylase (EC 2.5.1.47), encoded by WP_073569722.1 or WP_073572799.1.
- 2 Reduced glutathione + S-Sulfo-L-cysteine -> L-Cysteine + Oxidized glutathione + H+ + Sulfite in the cytosol. S-sulfo-L-cysteine sulfite lyase, no gene assigned.

Genes: WP_073569746.1, WP_073573061.1, WP_073569747.1, WP_073570782.1, WP_073569722.1, WP_073569921.1, WP_073570210.1, WP_073570912.1, WP_073572636.1, WP_073569734.1, WP_073570783.1, WP_073572084.1, WP_073573434.1, WP_073573662.1, WP_073572799.1, WP_073569897.1, WP_073572212.1, WP_073573212.1, WP_073572761.1, WP_073569753.1, WP_073572798.1